D-alanine biosynthesis in Chitinophaga agrisoli

Class: Amino-acid biosynthesis. Proteins placed by automatic annotation (unreviewed entries).

Sub-pathway: D-alanine from L-alanine
Step 1 of 1: alanine racemase (EC 5.1.1.1). Genes: F0L74_00640 (A0A5B2W2P1)
  L-alanine = D-alanine [RHEA:20249]
